Organism: Selaginella moellendorffii
Source: MapMan bin assignment (PLAZA 5.0)

Genes assigned to this bin (1):
- SMO141G0042

MapMan bin: Coenzyme metabolism > chlorophyll metabolism > chlorophyll biosynthesis > magnesium-chelatase complex > component CHLD
Identifier: 7.13.1.1.1
Parent bin: Coenzyme metabolism > chlorophyll metabolism > chlorophyll biosynthesis > magnesium-chelatase complex
